AMP biosynthesis via de novo pathway in Fimbriiglobus ruber

Class: Purine metabolism. Proteins placed by automatic annotation (unreviewed entries).

Sub-pathway: AMP from IMP
Step 1 of 2: adenylosuccinate synthase (EC 6.3.4.4). Genes: purA (FRUB_10524, A0A225D0T9)
  IMP + L-aspartate + GTP = N(6)-(1,2-dicarboxyethyl)-AMP + GDP + phosphate + 2 H(+) [RHEA:15753]
